Trehalose biosynthesis in Salix dunnii

Class: Glycan biosynthesis. Proteins placed by automatic annotation (unreviewed entries).

Member: trehalose-phosphatase (EC 3.1.3.12). Genes: SADUNF_Sadunf15G0018100 (A0A835JHR7), SADUNF_Sadunf12G0098200 (A0A835JIL0), SADUNF_Sadunf12G0018100 (A0A835JQD1), SADUNF_Sadunf07G0079400 (A0A835K5H7), SADUNF_Sadunf05G0050800 (A0A835K9P0), SADUNF_Sadunf15G0106900 (A0A835MLG1), SADUNF_Sadunf05G0119100 (A0A835MZ47), SADUNF_Sadunf03G0081500 (A0A835N1Y8), SADUNF_Sadunf01G0096400 (A0A835NBF3), SADUNF_Sadunf02G0079300 (A0A835TG71)
  alpha,alpha-trehalose 6-phosphate + H2O = alpha,alpha-trehalose + phosphate [RHEA:23420]
